Organism: Microbacterium pseudoresistens. Proteins placed by automatic annotation (unreviewed entries).

Sub-pathway: 1,4-dihydroxy-2-naphthoate from chorismate
Step 2 of 7: 2-succinyl-5-enolpyruvyl-6-hydroxy-3-cyclohexene-1-carboxylic-acid synthase (EC 2.2.1.9). Genes: menD (BKA02_000686, A0A7Y9JM45)
  isochorismate + 2-oxoglutarate + H(+) = 5-enolpyruvoyl-6-hydroxy-2-succinyl-cyclohex-3-ene-1-carboxylate + CO2 [RHEA:25593]
Step 4 of 7: o-succinylbenzoate synthase (EC 4.2.1.113). Genes: menC (BKA02_000558, A0A7Y9ET63)
  (1R,6R)-6-hydroxy-2-succinyl-cyclohexa-2,4-diene-1-carboxylate = 2-succinylbenzoate + H2O [RHEA:10196]
Step 6 of 7: 1,4-dihydroxy-2-naphthoyl-CoA synthase (EC 4.1.3.36). Genes: menB (BKA02_000555, A0A7Y9JLM9)
  2-succinylbenzoyl-CoA + H(+) = 1,4-dihydroxy-2-naphthoyl-CoA + H2O [RHEA:26562]

Pathway: 1,4-dihydroxy-2-naphthoate biosynthesis (quinol/quinone metabolism) in Microbacterium pseudoresistens.
